Heparin biosynthesis in Rissa tridactyla

Class: Glycan metabolism. Proteins placed by automatic annotation (unreviewed entries).

Member: heparosan-N-sulfate-glucuronate 5-epimerase (EC 5.1.3.17). Genes: Glce (RISTRI_R13980, A0A7L3SKC7)
  [heparosan-N-sulfate](n) = [heparan-N-sulfate](n) [RHEA:20197]
Member: [heparan sulfate]-glucosamine N-sulfotransferase (EC 2.8.2.8). Genes: Ndst1 (RISTRI_R09417, A0A7L3SSF1)
  alpha-D-glucosaminyl-[heparan sulfate](n) + 3'-phosphoadenylyl sulfate = N-sulfo-alpha-D-glucosaminyl-[heparan sulfate](n) + adenosine 3',5'-bisphosphate + 2 H(+) [RHEA:21980]
Other members. Genes: Ndst2 (RISTRI_R05623, A0A7L3ST67), Ndst4 (RISTRI_R11719, A0A7L3T5B0)
